Pentose and glucuronate interconversions in Flavonifractor sp. 2789STDY5834931 / Clostridiales bacterium CCNA10 (metagenomic species pangenome msp_0342)
Subsystem of Gut microbiome atlas model msp_0342, a genome-scale metabolic model of Flavonifractor sp. 2789STDY5834931 / Clostridiales bacterium CCNA10 (metagenomic species pangenome msp_0342). It holds 14 reactions.
The model file names no subsystems; reactions are grouped by the subsystem or pathway that their identifiers have in BiGG, VMH, KEGG or MetaCyc, so a group may be only a fragment of its pathway.

1. 2,5-dioxopentanoate:NADP+ 5-oxidoreductase, EC 1.2.1.26
   H2O + NADP + 2,5-Dioxopentanoate -> NADPH + 2-Oxoglutarate + 2 H+  (cytosol)

2. UTP:alpha-D-glucose-1-phosphate uridylyltransferase, EC 2.7.7.9
   UTP + Glucose-1-phosphate <-> PPi + UDP-glucose  (cytosol)

3. D-xylose:NAD+ 1-oxidoreductase, EC 1.1.1.175, 1.1.1.121
   NAD + Xylose <-> NADH + H+ + D-Xylonolactone  (cytosol)

4. D-xylose:NADP+ 1-oxidoreductase, EC 1.1.1.179
   NADP + Xylose <-> NADPH + H+ + D-Xylonolactone  (cytosol)

5. ATP:D-ribulose 5-phosphotransferase, EC 2.7.1.16, 2.7.1.47
   ATP + D-Ribulose -> ADP + D-Ribulose5-phosphate  (cytosol)

6. D-Altronate hydro-lyase, EC 4.2.1.7
   D-Altronate -> H2O + 2-keto-3-deoxygluconate  (cytosol)

7. 2-Dehydro-3-deoxy-D-gluconate:NAD+ 5-oxidoreductase, EC 1.1.1.125, 1.1.1.127
   NADH + H+ + 2,5-Diketo-3-deoxy-D-gluconate -> NAD + 2-keto-3-deoxygluconate  (cytosol)

8. ATP:D-xylulose 5-phosphotransferase, EC 2.7.1.17
   ATP + D-Lyxulose -> ADP + D-Xylulose5-phosphate  (cytosol)

9. ATP:L-rhamnulose 1-phosphotransferase, EC 2.7.1.5
   ATP + L-Lyxulose <-> ADP + L-Xylulose 1-phosphate  (cytosol)

10. ATP:L-ribulose 5-phosphotransferase, EC 2.7.1.16
   ATP + L-Ribulose -> ADP + L-ribulose-5-phosphate  (cytosol)

11. D-Mannonate:NAD+ 5-oxidoreductase, EC 1.1.1.57
   NAD + D-Mannonate <-> NADH + H+ + D-Fructuronate  (cytosol)

12. D-Altronate:NAD+ 3-oxidoreductase, EC 1.1.1.58
   NAD + D-Altronate <-> NADH + H+ + D-Tagaturonate  (cytosol)

13. D-mannonate hydro-lyase, EC 4.2.1.8
   D-Mannonate -> H2O + 2-keto-3-deoxygluconate  (cytosol)

14. rxn05122, EC 3.2.1.67
   H2O + Digalacturonate -> 2 D-Galacturonate  (cytosol)